A KEGG organism pathway
Organism: Leishmania sp. Namibia (Eukaryotes > Protists > Euglenozoa > Kinetoplasts)
The steps and any description are KEGG's general ones. This genome's genes are matched to them by orthology.

## Genes
  JIQ42_04451 (94188109): ATP-binding cassette, subfamily B (MDR/TAP), member 10 [K05657]
  JIQ42_01445 (94185186): ATP-binding cassette, subfamily B (MDR/TAP), member 1 [K05658; EC 7.6.2.2]
  JIQ42_05202 (94188840): ATP-binding cassette, subfamily B (MDR/TAP), member 1 [K05658; EC 7.6.2.2]
  JIQ42_06435 (94190047): ATP-binding cassette, subfamily B (MDR/TAP), member 1 [K05658; EC 7.6.2.2]
  JIQ42_01987 (94185716): ATP-binding cassette, subfamily D (ALD), member 3 [K05677; EC 7.6.2.4]
  JIQ42_00312 (94184081): ATP-binding cassette, subfamily G (WHITE), member 2 [K05681]

Name of this pathway: ABC transporters - Leishmania sp. Namibia
KEGG pathway lein02010
Class: Environmental Information Processing > Membrane transport
